Organism: Asparagus officinalis
Source: MapMan bin assignment (PLAZA 5.0)

Genes assigned to this bin (1):
- evm.TU.AsparagusV1_04.1337.V1.1

MapMan bin: Multi-process regulation > circadian clock system > transcriptional CCA1 coregulator (CSU4)
Identifier: 27.1.2
Parent bin: Multi-process regulation > circadian clock system
